AGORA2 Ralstonia insidiosa FC1138: Alanine and aspartate metabolism
Organism: Ralstonia insidiosa FC1138
9 reactions and 23 genes.

reaction | equation | compartment | EC | gene rule | PMID
ALAR: Alanine Racemase | L-alanine <-> D-alanine | cytosol | 5.1.1.1 | ACS15_RS09375 | -
ALAALA: D-alanine--D-alanine ligase (EC 6.3.2.4) | 2 D-alanine + ATP -> ADP + D-Alanyl-D-alanine + H+ + phosphate | cytosol | 6.3.2.4 | - | -
DAAD: D-Amino acid dehydrogenase | D-alanine + FAD + H2O -> FADH2 + Ammonium + Pyruvate | cytosol | 1.4.99.1 | ACS15_RS03235 or ACS15_RS11725 or ACS15_RS25240 or ACS15_RS02470 or ACS15_RS20215 or ACS15_RS04345 | -
L_ALAOPAT: ala-L[c]:3-oxopropanoate aminotransferase | 2-methyl-3-oxopropanoate + L-alanine <-> (S)-3-aminoisobutyric acid + Pyruvate | cytosol | 2.6.1.18 | ACS15_RS20005 | -
ARGSL: Argininosuccinate Lyase | N(omega)-(L-Arginino)succinate <-> L-arginine + Fumarate | cytosol | 4.3.2.1 | ACS15_RS12355 | -
ARGSS: Argininosuccinate Synthase | L-aspartate + ATP + L-citrulline -> AMP + N(omega)-(L-Arginino)succinate + H+ + Diphosphate | cytosol | 6.3.4.5 | ACS15_RS13555 | -
ASNS1: Asparagine Synthase (Glutamine-Hydrolysing) | L-aspartate + ATP + L-glutamine + H2O -> AMP + L-asparagine + L-glutamate + H+ + Diphosphate | cytosol | 6.3.5.4 | - | -
r0127: L-Asparagine Amidohydrolase / Cyanoamino Acid Metabolism / Nitrogen Metabolism Ec:3.5.1.1 Ec:3.5.1.38 | L-asparagine + H2O -> L-aspartate + Ammonium | cytosol | 3.5.1.38 | ACS15_RS09745 | -
ASPTA: Aspartate Transaminase | 2-Oxoglutarate + L-aspartate <-> L-glutamate + Oxaloacetate | cytosol | 2.6.1.1 | ACS15_RS05540 or ACS15_RS20170 or ACS15_RS26365 or ACS15_RS09645 or ACS15_RS20000 or ACS15_RS03345 or ACS15_RS24420 or ACS15_RS03100 or ACS15_RS03865 or ACS15_RS23580 or ACS15_RS27190 or ACS15_RS17790 | -